Marinomonas pontica 200518_36
=============================

Carbohydrate-active enzymes of this genome, by CAZy family (locus or protein name [GenBank protein]).
Taxonomy ID: 264739
Lineage: cellular organisms; Bacteria; Pseudomonadati; Pseudomonadota; Gammaproteobacteria; Oceanospirillales; Oceanospirillaceae; Marinomonas
Glycoside Hydrolases (GH) in 16 proteins; GlycosylTransferases (GT) in 21 proteins; Carbohydrate Esterases (CE) in 2 proteins; Carbohydrate-Binding Modules (CBM) in 5 proteins

GH1 (1): MACH16_30510 [BDX04303.1]
GH13 (3): MACH16_14480 (AlgA) [BDX02700.1]; MACH16_12490 [BDX02501.1]; MACH16_30930 [BDX04345.1]
GH23 (2): MACH16_14220 [BDX02674.1]; MACH16_29710 (MltC) [BDX04223.1]
GH23+CBM50+CBM50+CBM50 (1): MACH16_11880 [BDX02440.1]
GH79 (1): MACH16_11460 [BDX02398.1]
GH102 (1): MACH16_29420 [BDX04194.1]
GH103 (1): MACH16_20200 [BDX03272.1]
GH105 (1): MACH16_06070 [BDX01859.1]
GHnc (3): MACH16_24460 (BaX) [BDX03698.1]; MACH16_16540 [BDX02906.1]; MACH16_20190 [BDX03271.1]
GT1 (1): MACH16_23280 [BDX03580.1]
GT2 (3): MACH16_21970 (OpgH) [BDX03449.1]; MACH16_18870 [BDX03139.1]; MACH16_24320 [BDX03684.1]
GT4 (4): MACH16_27370 [BDX03989.1]; MACH16_17540 [BDX03006.1]; MACH16_27360 (RfpB) [BDX03988.1]; MACH16_27390 [BDX03991.1]
GT5 (1): MACH16_08340 (GlgA) [BDX02086.1]
GT9 (1): MACH16_11820 [BDX02434.1]
GT19 (1): MACH16_08800 (LpxB) [BDX02132.1]
GT28 (1): MACH16_18320 (MurG) [BDX03084.1]
GT30 (1): MACH16_24280 [BDX03680.1]
GT51 (2): MACH16_08320 (MrcB) [BDX02084.1]; MACH16_29610 (MrcA) [BDX04213.1]
GT81 (1): MACH16_12500 [BDX02502.1]
GT119 (2): MACH16_20210 [BDX03273.1]; MACH16_18330 (FtsW) [BDX03085.1]
GTnc (3): MACH16_24330 [BDX03685.1]; MACH16_20400 (fragment) [BDX03292.1]; MACH16_24870 [BDX03739.1]
CE4 (1): MACH16_03110 [BDX01563.1]
CE11 (1): MACH16_18260 (LpxC) [BDX03078.1]
CBM48+GH13 (2): MACH16_10330 (GlgB) [BDX02285.1]; MACH16_10320 (Glgx-2) [BDX02284.1]
CBM50 (2): MACH16_09020 [BDX02154.1]; MACH16_18610 (AmiB) [BDX03113.1]